Pathway: Sulfur relay system - Sinorhizobium numidicum
KEGG pathway enu04122
Organism: Sinorhizobium numidicum (Prokaryotes > Bacteria > Alphaproteobacteria > Sinorhizobium)
Genes are placed on KEGG's reference pathway by orthology. The organism may not use every step.
Class: Genetic Information Processing > Folding, sorting and degradation

Interactions and regulation (reference wiring, genes placed by orthology)
* Key: -> activation, -| inhibition, => induced expression, =| repressed expression, --- binding, -+- dissociation, ..> indirect effect, -/- lost interaction, ... state change.
* nifS/PYH37_004127 [iscS] -> sseA
* nifS/PYH37_004127 [iscS] -> PYH37_005184 [tusA]
* moaD -> PYH37_003406 [MOCS2B]

Genes
* PYH37_004127: cysteine desulfurase [K04487; EC 2.8.1.7]
* nifS (PYH37_005852): cysteine desulfurase NifS [K04487; EC 2.8.1.7]
* sseA (PYH37_004034): 3-mercaptopyruvate sulfurtransferase [K01011; EC 2.8.1.1, 2.8.1.2]
* PYH37_005184: sulfurtransferase TusA family protein [K04085; EC 2.8.1.-]
* mnmA (PYH37_005265): tRNA 2-thiouridine(34) synthase MnmA [K00566; EC 2.8.1.13]
* PYH37_003406: molybdenum cofactor biosynthesis protein MoaE [K03635; EC 2.8.1.12]
* moaA (PYH37_004248): GTP 3',8-cyclase MoaA [K03639; EC 4.1.99.22]
* moaD (PYH37_003407): molybdopterin converting factor subunit 1 [K03636]
* moaC (PYH37_003998): cyclic pyranopterin monophosphate synthase MoaC [K03637; EC 4.6.1.17]
* moaB (PYH37_003050): molybdenum cofactor biosynthesis protein B [K03638; EC 2.7.7.75]
* thiS (PYH37_001814): sulfur carrier protein ThiS [K03154]
